Gut microbiome atlas model msp_1143: Galactose metabolism
Organism: unclassified Oscillibacter (metagenomic species pangenome msp_1143)
15 reactions.
The model file names no subsystems; reactions are grouped by the subsystem or pathway that their identifiers have in BiGG, VMH, KEGG or MetaCyc, so a group may be only a fragment of its pathway.

1. UDPglucose 4-epimerase (rxn00214), EC 5.1.3.2
   UDP-glucose <-> UDP-galactose  (cytosol)

2. UDP-D-galactopyranose furanomutase (rxn00358), EC 5.4.99.9
   UDP-galactose <-> UDP-D-galacto-1,4-furanose  (cytosol)

3. Galactosylglycerol galactohydrolase (rxn00819), EC 3.2.1.22
   H2O + Galactosylglycerol -> Glycerol + Galactose  (cytosol)

4. ATP:D-galactose 1-phosphotransferase (rxn00808), EC 2.7.1.6
   ATP + Galactose -> ADP + D-Galactose 1-phosphate  (cytosol)

5. 1-alpha-D-Galactosyl-myo-inositol galactohydrolase (rxn00890), EC 3.2.1.22
   H2O + Galactinol -> Galactose + L-Inositol  (cytosol)

6. Epimelibiose galactohydrolase (rxn00977), EC 3.2.1.22
   H2O + Epimelibiose -> Galactose + D-Mannose  (cytosol)

7. Melibiitol galactohydrolase (rxn02093), EC 3.2.1.22
   H2O + Melibiitol -> Galactose + Sorbitol  (cytosol)

8. ATP:D-tagatose-6-phosphate 1-phosphotransferase (rxn02314), EC 2.7.1.11, 2.7.1.144, 2.7.1.145, 2.7.1.56
   ATP + D-Tagatose 6-phosphate -> ADP + D-Tagatose 1,6-biphosphate  (cytosol)

9. ITP:D-Tagatose 6-phosphate 1-phosphotransferase (rxn02317), EC 2.7.1.11
   ITP + D-Tagatose 6-phosphate <-> IDP + D-Tagatose 1,6-biphosphate  (cytosol)

10. CTP:D-Tagatose 6-phosphate 1-phosphotransferase (rxn02315), EC 2.7.1.11
   CTP + D-Tagatose 6-phosphate -> CDP + D-Tagatose 1,6-biphosphate  (cytosol)

11. UTP:D-Tagatose 6-phosphate 1-phosphotransferase (rxn02316), EC 2.7.1.11
   UTP + D-Tagatose 6-phosphate -> UDP + D-Tagatose 1,6-biphosphate  (cytosol)

12. a-galactosidase (stachyose) (rxn02596), EC 3.2.1.22
   H2O + Stachyose -> Galactose + Melitose  (cytosol)

13. Raffinose galactohydrolase (rxn00818), EC 3.2.1.22
   H2O + Melitose -> Sucrose + Galactose  (cytosol)

14. rxn03838, EC 3.2.1.22
   H2O + Manninotriose -> Galactose + Melibiose  (cytosol)

15. alpha-D-Glucoside glucohydrolase (rxn00817), EC 3.2.1.20, 3.2.1.22
   H2O + Melibiose -> D-Glucose + Galactose  (cytosol)